Organism: Qipengyuania aquimaris. Proteins placed by automatic annotation (unreviewed entries).

Sub-pathway: L-kynurenine from L-tryptophan
Step 1 of 2: tryptophan 2,3-dioxygenase (EC 1.13.11.11). Genes: kynA (GRI34_11755, A0A6I4TPS2)
  L-tryptophan + O2 = N-formyl-L-kynurenine [RHEA:24536]
Step 2 of 2: arylformamidase (EC 3.5.1.9). Genes: kynB (GRI34_11760, A0A6I4TME3)
  N-formyl-L-kynurenine + H2O = L-kynurenine + formate + H(+) [RHEA:13009]

Pathway: L-tryptophan degradation via kynurenine pathway (amino-acid degradation) in Qipengyuania aquimaris.
